Gpr55
Organism: Rattus norvegicus (translated from human by orthology)
Identifier: F1MAK4

Regulation collected from pathway and interaction resources:
A6IMD3 activates Gpr55 [scConnect; PMID 31675498]
Clul1 activates Gpr55 [scConnect; PMID 31675498]
Msmb (Beta-microseminoprotein) activates Gpr55 [scConnect; PMID 31675498]
Spag11b activates Gpr55 [scConnect; PMID 31675498]
Spag11bl1 activates Gpr55 [scConnect; PMID 31675498]
Signalling regulators without a cited paper, each activates Gpr55: Akap3 [Wang]
E2f4 regulates transcription of Gpr55 [HTRIdb; PMID 17531812]
Foxp3 regulates transcription of Gpr55 [HTRIdb; PMID 20554955]